Salicylate biosynthesis

Organism: Brachypodium distachyon
Source: Plant Reactome R-BDI-1119261; GO: salicylic acid biosynthetic process (GO:0009697)

Inferred computationally, by protein orthology, from the curated rice pathway; names of forms and residue numbers follow that pathway's proteins.

Parent pathway: Secondary metabolism

Steps (the source gives no order):

(1) isochorismate synthase, plastid stroma
Equation: CRSM -> isochorismate
Location: plastid stroma
Catalyst: LOC100833004, isochorismate synthase activity (EC 5.4.4.2)
Where:
  CRSM = chorismic acid
  isochorismate = isochorismic acid

(2) Phenylalanine ammonia-lyase
Equation: L-Phe -> NH3 + trans-cinnamate
Location: cytosol
Catalyst: phenylalanine ammonia-lyase, phenylalanine ammonia-lyase activity (EC 4.3.1.24)
Where:
  L-Phe = L-phenylalanine zwitterion
  trans-cinnamate = trans-cinnamic acid
  phenylalanine ammonia-lyase = any of Homologues of phenylalanine ammonia-lyase (LOC_OS02G41680.1), LOC100845653, LOC100839236, LOC100840340
  Homologues of phenylalanine ammonia-lyase (LOC_OS02G41680.1) = any of LOC100841454, LOC100844192, LOC100841149, LOC100843583, LOC100829928
Follows, from another pathway: aromatic amino acid transferase (in Phenylalanine biosynthesis I)
Leads on, in another pathway, to: Trans-cinnamate 4-monooxygenase (in Phenylpropanoid biosynthesis, initial reactions)

Genes (9): LOC100829928, LOC100833004, LOC100839236, LOC100840340, LOC100841149, LOC100841454, LOC100843583, LOC100844192, LOC100845653